Pathway: Carotenoid biosynthesis - Sphingosinicella sp. BN140058
KEGG pathway sphs00906
Organism: Sphingosinicella sp. BN140058 (Prokaryotes > Bacteria > Alphaproteobacteria > Sphingosinicella)
Genes are placed on KEGG's reference pathway by orthology. The organism may not use every step.
Only part of this genome's gene assignments is listed here.
Class: Metabolism > Metabolism of terpenoids and polyketides

Lycopene biosynthesis, geranylgeranyl-PP => lycopene (module M00097, complete in this genome)
1. Geranylgeranyl diphosphate => Prephytoene diphosphate. 2 Geranylgeranyl diphosphate <=> Diphosphate + Prephytoene diphosphate (R02065, EC 2.5.1.32). Catalysed by 15-cis-phytoene synthase: ETR14_09420.
2. Prephytoene diphosphate => 15-cis-Phytoene. Prephytoene diphosphate <=> Diphosphate + 15-cis-Phytoene (R04218, EC 2.5.1.32). Catalysed by 15-cis-phytoene synthase: ETR14_09420.
3. 15-cis-Phytoene => 15,9'-dicis-Phytofluene. Reaction R09653.
4. 15,9'-dicis-Phytofluene => 9,15,9'-tricis-zeta-Carotene. Reaction R09654.
5. 9,15,9'-tricis-zeta-Carotene => 9,9'-dicis-zeta-Carotene. Reaction R09655.
6. 9,9'-dicis-zeta-Carotene => 7,9,9'-tricis-Neurosporene. Reaction R09656.
7. 7,9,9'-tricis-Neurosporene => 7,9,7',9'-tetracis-Lycopene. Reaction R09658.
8. 7,9,7',9'-tetracis-Lycopene => Lycopene. Reaction R07512.
9. From the product of step 2: 15-cis-Phytoene => all-trans-Phytofluene. 15-cis-Phytoene + Acceptor <=> all-trans-Phytofluene + Reduced acceptor (R09692, EC 1.3.99.28, 1.3.99.29, 1.3.99.31). Catalysed by phytoene desaturase: ETR14_09425.
10. all-trans-Phytofluene => all-trans-zeta-Carotene. all-trans-Phytofluene + Acceptor <=> all-trans-zeta-Carotene + Reduced acceptor (R04787, EC 1.3.99.28, 1.3.99.29, 1.3.99.31). Catalysed by phytoene desaturase: ETR14_09425.
11. all-trans-zeta-Carotene => all-trans-Neurosporene. all-trans-zeta-Carotene + Reduced acceptor + Oxygen <=> all-trans-Neurosporene + 2 H2O + Acceptor (R04798, EC 1.3.99.26, 1.3.99.28, 1.3.99.31). Catalysed by phytoene desaturase: ETR14_09425.
12. all-trans-Neurosporene => Lycopene. all-trans-Neurosporene + Reduced acceptor + Oxygen <=> Lycopene + Acceptor + 2 H2O (R04800, EC 1.3.99.26, 1.3.99.31). Catalysed by phytoene desaturase: ETR14_09425.

Zeaxanthin biosynthesis, lycopene => beta-carotene => zeaxanthin (module M01045, complete in this genome)
1. Lycopene <=> gamma-Carotene (R05341, EC 5.5.1.19). Catalysed by lycopene beta-cyclase: crtY (ETR14_09430).
2. gamma-Carotene <=> beta-Carotene (R03824, EC 5.5.1.19). Catalysed by lycopene beta-cyclase: crtY.
3. beta-Carotene => beta-Cryptoxanthin. beta-Carotene + 2 Reduced ferredoxin + H+ + Oxygen <=> beta-Cryptoxanthin + 2 Oxidized ferredoxin + H2O (R07558, EC 1.14.15.24). Catalysed by beta-carotene 3-hydroxylase: ETR14_09415.
4. beta-Cryptoxanthin => Zeaxanthin. beta-Cryptoxanthin + 2 Reduced ferredoxin + H+ + Oxygen <=> Zeaxanthin + 2 Oxidized ferredoxin + H2O (R07559, EC 1.14.15.24). Catalysed by beta-carotene 3-hydroxylase: ETR14_09415.

Lutein biosynthesis, plants, lycopene => lutein (module M01040, partly present)
1. Lycopene => delta-Carotene. Reaction R06963.
2. delta-Carotene <=> alpha-Carotene (R06962, EC 5.5.1.19). Catalysed by lycopene beta-cyclase: crtY.
3. alpha-Carotene => Zeinoxanthin. alpha-Carotene + 2 Reduced ferredoxin + H+ + Oxygen <=> Zeinoxanthin + 2 Oxidized ferredoxin + H2O (R07530, EC 1.14.15.24). Catalysed by beta-carotene 3-hydroxylase: ETR14_09415.
4. Zeinoxanthin => Lutein. Reaction R07531.

Further reactions
- Canthaxanthin => Phoenicoxanthin. Canthaxanthin + 2 Reduced ferredoxin + H+ + Oxygen <=> Phoenicoxanthin + 2 Oxidized ferredoxin + H2O (R07568, EC 1.14.15.24). Catalysed by beta-carotene 3-hydroxylase: ETR14_09415.
- Phoenicoxanthin => Astaxanthin. Phoenicoxanthin + 2 Reduced ferredoxin + H+ + Oxygen <=> Astaxanthin + 2 Oxidized ferredoxin + H2O (R07572, EC 1.14.15.24). Catalysed by beta-carotene 3-hydroxylase: ETR14_09415.
- Prephytoene diphosphate => 15-cis-Phytoene. Prephytoene diphosphate <=> all-trans-Phytoene + Diphosphate (R07270, EC 2.5.1.32). Catalysed by 15-cis-phytoene synthase: ETR14_09420.
- all-trans-Neurosporene <=> beta-Zeacarotene (R04801, EC 5.5.1.19). Catalysed by lycopene beta-cyclase: crtY.
- beta-Zeacarotene <=> 7,8-Dihydro-beta-carotene (R07856, EC 5.5.1.19). Catalysed by lycopene beta-cyclase: crtY.
- alpha-Cryptoxanthin => Lutein. alpha-Cryptoxanthin + 2 Reduced ferredoxin + H+ + Oxygen <=> Lutein + 2 Oxidized ferredoxin + H2O (R07851, EC 1.14.15.24). Catalysed by beta-carotene 3-hydroxylase: ETR14_09415.
- Echinenone => 3'-Hydroxyechinenone. Echinenone + 2 Reduced ferredoxin + H+ + Oxygen <=> 3'-Hydroxyechinenone + 2 Oxidized ferredoxin + H2O (R07561, EC 1.14.15.24). Catalysed by beta-carotene 3-hydroxylase: ETR14_09415.
- 3'-Hydroxyechinenone => Adonixanthin. 3'-Hydroxyechinenone + 2 Reduced ferredoxin + H+ + Oxygen <=> Adonixanthin + 2 Oxidized ferredoxin + H2O (R07569, EC 1.14.15.24). Catalysed by beta-carotene 3-hydroxylase: ETR14_09415.
- Echinenone => 3-Hydroxyechinenone. Echinenone + 2 Reduced ferredoxin + H+ + Oxygen <=> 3-Hydroxyechinenone + 2 Oxidized ferredoxin + H2O (R07562, EC 1.14.15.24). Catalysed by beta-carotene 3-hydroxylase: ETR14_09415.
- 3-Hydroxyechinenone => Adonixanthin. 3-Hydroxyechinenone + 2 Reduced ferredoxin + H+ + Oxygen <=> Adonixanthin + 2 Oxidized ferredoxin + H2O (R07570, EC 1.14.15.24). Catalysed by beta-carotene 3-hydroxylase: ETR14_09415.

Modules complete in this genome
- Lycopene biosynthesis, geranylgeranyl-PP => lycopene (M00097)
- Zeaxanthin biosynthesis, lycopene => beta-carotene => zeaxanthin (M01045)
